L-tyrosine biosynthesis III in Pylaiella littoralis
Subsystem of phaeogem Pylaiella littoralis, a genome-scale metabolic model of Pylaiella littoralis. It holds 3 reactions and 2 genes.

reaction | equation | compartment | EC | gene rule | PMID
Chorismate pyruvatemutase | chorismate <=> prephenate | cytosol | - | P_littoralis_Contig211_17_1 | -
L-Aspartate:2-oxoglutarate aminotransferase | L-arogenate + oxaloacetate <=> prephenate + L-aspartate | cytosol | - | P_littoralis_Contig239_5_1 | -
L-arogenate:2-oxoglutarate aminotransferase | L-arogenate + 2-oxoglutarate <=> prephenate + L-glutamate | cytosol | - | P_littoralis_Contig239_5_1 | -

Genes: P_littoralis_Contig211_17_1, P_littoralis_Contig239_5_1